L-histidine degradation into L-glutamate in Reinekea blandensis MED297

Class: Amino-acid degradation. Proteins placed by automatic annotation (unreviewed entries).

Sub-pathway: N-formimidoyl-L-glutamate from L-histidine
Step 1 of 3: histidine ammonia-lyase (EC 4.3.1.3). Genes: hutH (MED297_04889, A4BIU1)
  L-histidine = trans-urocanate + NH4(+) [RHEA:21232]
Step 2 of 3: urocanate hydratase (EC 4.2.1.49). Genes: hutU (MED297_04894, A4BIU2)
  4-imidazolone-5-propanoate = trans-urocanate + H2O [RHEA:13101]
Step 3 of 3: imidazolonepropionase (EC 3.5.2.7). Genes: hutI (MED297_04904, A4BIU4)
  4-imidazolone-5-propanoate + H2O = N-formimidoyl-L-glutamate [RHEA:23660]

Sub-pathway: L-glutamate from N-formimidoyl-L-glutamate (hydrolase route)
Step 1 of 1: formimidoylglutamase (EC 3.5.3.8). Genes: hutG (MED297_04909, A4BIU5)
  N-formimidoyl-L-glutamate + H2O = formamide + L-glutamate [RHEA:22492]
